EMBL GEMs Afipia clevelandensis ATCC 49720: Methionine Metabolism
Organism: Afipia clevelandensis ATCC 49720
16 reactions and 19 genes.
The model file names no subsystems; reactions are grouped by the subsystem or pathway that their identifiers have in BiGG, VMH, KEGG or MetaCyc, so a group may be only a fragment of its pathway.

1. Homoserine O trans acetylase, EC 2.3.1.31
   Acetyl-CoA + L-Homoserine <=> Coenzyme A + O Acetyl L homoserine  (cytosol)
   Genes: WP_002711054.1 or (WP_002714574.1 and WP_002714575.1)

2. O acetylhomoserine  thiol  lyase, EC 2.5.1.49
   Hydrogen sulfide + O Acetyl L homoserine => Acetate + H+ + L-Homocysteine  (cytosol)
   Genes: WP_002711054.1 or WP_002712024.1

3. Adenosylhomocysteinase, EC 3.3.1.1
   S-Adenosyl-L-homocysteine + H2O <=> Adenosine + L-Homocysteine  (cytosol)
   Genes: WP_002712738.1

4. Methionine synthase, EC 2.1.1.13
   5-Methyltetrahydrofolate + L-Homocysteine => H+ + L-Methionine + 5,6,7,8-Tetrahydrofolate  (cytosol)
   Genes: WP_002712753.1 or WP_002713495.1 or WP_002713999.1 or WP_002714403.1

5. Methionine adenosyltransferase, EC 2.5.1.6
   ATP + H2O + L-Methionine => S-Adenosyl-L-methionine + Phosphate + Diphosphate  (cytosol)
   Genes: WP_002712739.1

6. Cytosine 5 methyltransferase, EC 2.1.1.37
   S-Adenosyl-L-methionine + Cytosine <=> S-Adenosyl-L-homocysteine + H+ + 5-Methylcytosine  (cytosol)

7. S-adenosylhomocysteine nucleosidase, EC 3.2.2.9
   S-Adenosyl-L-homocysteine + H2O => Adenine + S-Ribosyl-L-homocysteine  (cytosol)
   Genes: WP_002713293.1 or WP_002713550.1

8. Methionine oxidation (spontaneous)
   Hydrogen peroxide + L-Methionine => H2O + L-Methionine Sulfoxide  (cytosol)
   Genes: none (spontaneous)

9. L-methionine-S-oxide reductase, EC 1.8.4.14
   L-Methionine Sulfoxide + Reduced thioredoxin => H2O + L-Methionine + Oxidized thioredoxin  (cytosol)
   Genes: WP_002713272.1 or WP_002713273.1 or (WP_002713801.1 and WP_002714126.1) or (WP_002713936.1 and WP_002714126.1) or (WP_002714060.1 and WP_002714126.1)

10. Methionine oxidation 2 (spontaneous)
   Hydrogen peroxide + L-Methionine => H2O + L-methionine-R-sulfoxide  (cytosol)
   Genes: none (spontaneous)

11. L-methionine-R-sulfoxide reductase, EC 1.8.4.14
   L-methionine-R-sulfoxide + Reduced thioredoxin => H2O + L-Methionine + Oxidized thioredoxin  (cytosol)
   Genes: WP_002713273.1 or (WP_002713273.1 and WP_002713801.1) or (WP_002713273.1 and WP_002713936.1) or (WP_002713273.1 and WP_002714060.1)

12. METS, EC 2.1.1.13
   5-Methyltetrahydrofolate + L-Homocysteine => L-Methionine + 5,6,7,8-Tetrahydrofolate  (cytosol)
   Genes: WP_002713495.1 or WP_002714403.1

13. Homoserine O-succinyltransferase, EC 2.3.1.46
   L-Homoserine + Succinyl-CoA => Coenzyme A + O-Succinyl-L-homoserine  (cytosol)

14. O-succinylhomoserine lyase (L-cysteine), EC 2.5.1.48
   L-Cysteine + O-Succinyl-L-homoserine => L-Cystathionine + H+ + Succinate  (cytosol)
   Genes: WP_002711054.1

15. Cystathionine b-lyase, EC 4.4.1.8
   L-Cystathionine + H2O => L-Homocysteine + Ammonium + Pyruvate  (cytosol)
   Genes: WP_002711054.1 or WP_002711874.1

16. O-succinylhomoserine lyase (H2S), EC 2.5.1.48
   Hydrogen sulfide + O-Succinyl-L-homoserine => H+ + L-Homocysteine + Succinate  (cytosol)
   Genes: WP_002711054.1